Cobalamine/B12 biosynthesis in Rhodoluna lacicola MWH-Ta8

Genome GCF_000699505.1 (Actinomycetota); 1 of 24 orthologous groups present.

- PduO, Cob(II)alamin adenosyltransferase (COG2096; EC 2.5.1.17): RHOLA_RS02125 (WP_038502033.1, 201 aa)
Not found in this genome: CysG (COG0007), CobF (COG2243), CobJ (COG1010), CobM (COG2875), CobK (COG2099), CobL (COG2241), CobL (COG2242), CobH (COG2082), CobB (COG1797), CobN (COG1429), CobT2 (COG4547), BtuR (COG2109), CobQ (COG1492), CbiB (COG1270), CobY (COG2266), CobU (COG2087), CobS (COG0368), CbiK (COG4822), SirB (COG2138), CbiG (COG2073), CbiD (COG1903), CobT (COG2038), CbiZ (COG1865)
